# Secondary metabolism > terpenoids > carotenoid biosynthesis > carotenes

Organism: Glycine max
Source: MapMan bin assignment (MapMan store resource 533)

Secondary metabolism > terpenoids > carotenoid biosynthesis > carotenes > phytoene synthase (PSY) (8):
- LOC100776503 (phytoene synthase, chloroplastic-like)
- LOC100776690 (phytoene synthase 2, chloroplastic)
- LOC100780932 (phytoene synthase, chloroplastic-like)
- LOC100782394 (phytoene synthase 2, chloroplastic)
- LOC100786911 (phytoene synthase 2, chloroplastic)
- LOC100807453 (phytoene synthase 2, chloroplastic)
- LOC100811518 (phytoene synthase 2, chloroplastic)
- LOC100817119 (phytoene synthase 2, chloroplastic)

Secondary metabolism > terpenoids > carotenoid biosynthesis > carotenes > phytoene desaturase (PDS) (2):
- LOC100127420 (15-cis-phytoene desaturase, chloroplastic/chromoplastic)
- PDS1 (phytoene desaturase)

Secondary metabolism > terpenoids > carotenoid biosynthesis > carotenes > zeta-carotene isomerase (Z-ISO) (2):
- LOC100793910 (15-cis-zeta-carotene isomerase)
- LOC100820507 (15-cis-zeta-carotene isomerase, chloroplastic)

Secondary metabolism > terpenoids > carotenoid biosynthesis > carotenes > zeta-carotene desaturase (ZDS) (2):
- LOC100816122 (zeta-carotene desaturase, chloroplastic/chromoplastic)
- LOC100776502 (zeta-carotene desaturase, chloroplastic/chromoplastic)

Secondary metabolism > terpenoids > carotenoid biosynthesis > carotenes > lycopene epsilon cyclase (LCY-e) (2):
- LOC100790686 (lycopene epsilon cyclase, chloroplastic)
- LOC100788180 (lycopene epsilon cyclase, chloroplastic)

Secondary metabolism > terpenoids > carotenoid biosynthesis > carotenes > lycopene beta cyclase (LCY-b) (3):
- LOC100810895 (lycopene beta cyclase, chloroplastic)
- LOC100795360 (capsanthin/capsorubin synthase, chromoplastic)
- LOC100783830 (lycopene beta cyclase, chloroplastic)

Secondary metabolism > terpenoids > carotenoid biosynthesis > carotenes > carotenoid isomerase (CrtISO) (2):
- LOC100798275 (prolycopene isomerase, chloroplastic)
- LOC100811616 (prolycopene isomerase, chloroplastic)

Identifier: 9.1.6.1
Parent bin: Secondary metabolism > terpenoids > carotenoid biosynthesis
Child terms with annotated genes: Secondary metabolism > terpenoids > carotenoid biosynthesis > carotenes > phytoene synthase (PSY) (8); Secondary metabolism > terpenoids > carotenoid biosynthesis > carotenes > phytoene desaturase (PDS) (2); Secondary metabolism > terpenoids > carotenoid biosynthesis > carotenes > zeta-carotene isomerase (Z-ISO) (2); Secondary metabolism > terpenoids > carotenoid biosynthesis > carotenes > zeta-carotene desaturase (ZDS) (2); Secondary metabolism > terpenoids > carotenoid biosynthesis > carotenes > lycopene epsilon cyclase (LCY-e) (2); Secondary metabolism > terpenoids > carotenoid biosynthesis > carotenes > lycopene beta cyclase (LCY-b) (3); Secondary metabolism > terpenoids > carotenoid biosynthesis > carotenes > carotenoid isomerase (CrtISO) (2)
